# Secondary metabolism > phenolics > flavonoid biosynthesis > aurones

Organism: Triticum dicoccoides
Source: MapMan bin assignment (PLAZA 5.0)

Secondary metabolism > phenolics > flavonoid biosynthesis > aurones > aureusidin synthase (10):
LOC119282563, LOC119293074, LOC119368390, TRIDC1AG000120, TRIDC2AG066350, TRIDC2AG066420, TRIDC3AG046950, TRIDC3BG053270, TRIDC6AG005000, TRIDC6BG007210

Identifier: 9.2.2.8
Parent bin: Secondary metabolism > phenolics > flavonoid biosynthesis
Child terms with annotated genes: Secondary metabolism > phenolics > flavonoid biosynthesis > aurones > aureusidin synthase (10)
